Organism: Lupinus albus
Source: MapMan bin assignment (PLAZA 5.0)

Genes assigned to this bin (3):
- Lalb_Chr08g0237581
- Lalb_Chr11g0069111
- Lalb_Chr23g0272851

MapMan bin: Cell wall organisation > hemicellulose > xylan > biosynthesis > xylosyltransferase activities > xylosyltransferase (IRX10)
Identifier: 21.2.2.1.3.2
Parent bin: Cell wall organisation > hemicellulose > xylan > biosynthesis > xylosyltransferase activities
